Organism: Triticum dicoccoides

Inferred computationally, by protein orthology, from the curated rice pathway; names of forms and residue numbers follow that pathway's proteins.

Steps, following the curated links (steps without a link are placed after those that make their inputs):

Step 1: Fructose 1,6-bisphosphate <=> dihydroxyacetone phosphate + glyceraldehyde 3-phosphate [cytosol]
F1,6PP -> DHAP + GA3P
Takes place in: cytosol
Catalyst: fructose-bisphosphate aldolase, fructose-bisphosphate aldolase activity (EC 4.1.2.13)
Where:
  F1,6PP = beta-D-fructofuranose 1,6-bisphosphate(4-)
  DHAP = glycerone phosphate(2-)
  GA3P = D-glyceraldehyde 3-phosphate(2-)
  fructose-bisphosphate aldolase = any of Homologues of fructose-bisphospate aldolase (LOC_OS01G67860.1)
  Homologues of fructose-bisphospate aldolase (LOC_OS01G67860.1) = any of LOC119277820, LOC119277821, LOC119269814, LOC119269816
Leads to: step 2
Leads on, in another pathway, to: Fructose-bisphosphatase; D-glyceraldehyde 3-phosphate <=> dihydroxyacetone phosphate

Step 2: D-glyceraldehyde 3-phosphate + NAD+ + orthophosphate <=> 1,3-bisphospho-D-glycerate + NADH + H+ [cytosol]
GA3P + NAD+ + Pi -> 1,3BPG + NADH + H+
Takes place in: cytosol
Catalyst: Homologues of glyceraldehyde-3-phosphate dehydrogenase (LOC_OS08G03290.1), glyceraldehyde-3-phosphate dehydrogenase (NAD+) (phosphorylating) activity (EC 1.2.1.12)
Where:
  1,3BPG = 3-phosphonato-D-glyceroyl phosphate(4-)
  Homologues of glyceraldehyde-3-phosphate dehydrogenase (LOC_OS08G03290.1) = any of LOC119331115, LOC119338412
Leads to: step 3
Leads on, in another pathway, to: 1,3-bisphospho-D-glycerate + ADP <=> 3-phosphoglycerate + ATP; Fructose 1,6-bisphosphate <=> dihydroxyacetone phosphate + glyceraldehyde 3-phosphate

Step 3: 1,3-bisphospho-D-glycerate + ADP <=> 3-phosphoglycerate + ATP [cytosol]
1,3BPG + ADP -> 3PG + ATP
Takes place in: cytosol
Catalyst: phosphoglycerate kinase, phosphoglycerate kinase activity (EC 2.7.2.3)
Where:
  3PG = 3-phosphonato-D-glycerate(3-)
  phosphoglycerate kinase = any of Homologues of phosphoglycerate kinase (LOC_OS02G07260.1), Homologues of phosphoglycerate kinase (LOC_OS06G45710.1)
  Homologues of phosphoglycerate kinase (LOC_OS02G07260.1) = any of LOC119316383, LOC119323332
  Homologues of phosphoglycerate kinase (LOC_OS06G45710.1) = any of LOC119330922, LOC119337870
Leads on, in another pathway, to: Glyceraldehyde-3-phosphate dehydrogenase (NAD(P)) (phosphorylating)

Step 4: alpha-D-glucose 6-phosphate <=> fructose-6-phosphate [cytosol]
G6P -> Fru(6)P
Takes place in: cytosol
Catalyst: glucose 6-phosphate isomerases, glucose-6-phosphate isomerase activity (EC 5.3.1.9)
Where:
  G6P = alpha-D-glucose 6-phosphate(2-)
  Fru(6)P = beta-D-fructofuranose 6-phosphate(2-)
  glucose 6-phosphate isomerases = any of Homologues of glucose-6-phosphate isomerase A, Homologues of glucose-6-phosphate isomerase
  Homologues of glucose-6-phosphate isomerase A = any of LOC119360541, LOC119317946
  Homologues of glucose-6-phosphate isomerase = any of TRIDC5AG038670, TRIDC5BG040780
Follows, from another pathway: Phosphoglucomutase

Participating genes (14): LOC119269814, LOC119269816, LOC119277820, LOC119277821, LOC119316383, LOC119317946, LOC119323332, LOC119330922, LOC119331115, LOC119337870, LOC119338412, LOC119360541, TRIDC5AG038670, TRIDC5BG040780

Name of the pathway: Cytosolic glycolysis
Plant Reactome R-TDI-1119570; GO: glycolytic process (GO:0006096)

Part of: Carbohydrate metabolism